Aminosugar metabolism in Fusobacterium necrophorum subsp funduliforme Fnf 1007
Subsystem of AGORA2 Fusobacterium necrophorum subsp funduliforme Fnf 1007, a genome-scale metabolic model of Fusobacterium necrophorum subsp funduliforme Fnf 1007, version 2.01. It holds 16 reactions and 23 genes.

1. CDPglucose 4,6-hydro-lyase, EC 4.2.1.45
   CDPglucose => CDP-4-dehydro-6-deoxy-D-glucose + H2O  (cytosol)
   Genes: HMPREF1127_RS03705 or WP_005961122.1

2. UDPglucosamine 4-epimerase
   UDP-glucosamine <=> UDP-galactosamine  (cytosol)
   Genes: HMPREF1127_RS09115

3. Phosphoacetylglucosamine Mutase, EC 5.4.2.3
   N-acetyl-D-glucosamine 6-phosphate(2-) <=> N-Acetyl-D-glucosamine 1-phosphate  (cytosol)
   Genes: WP_005960243.1 or HMPREF1127_RS00400

4. UDP-N-Acetylglucosamine Diphosphorylase, EC 2.7.7.23
   N-Acetyl-D-glucosamine 1-phosphate + H+ + UTP => Diphosphate + UDP-N-acetyl-alpha-D-glucosamine(2-)  (cytosol)
   Genes: 1161424.3.712_5_4.peg

5. UDP-N-Acetylglucosamine 4-Epimerase, EC 5.1.3.7
   UDP-N-acetyl-alpha-D-glucosamine(2-) <=> UDP-N-acetyl-D-galactosamine(2-)  (cytosol)
   Genes: HMPREF1127_RS09115

6. UDP-N-acetylglucosamine acyltransferase, EC 2.3.1.129
   (R)-3-Hydroxytetradecanoyl-[acyl-carrier protein] + UDP-N-acetyl-alpha-D-glucosamine(2-) <=> acyl carrier protein + UDP-3-O-(3-hydroxytetradecanoyl)-N-acetylglucosamine  (cytosol)
   Genes: HMPREF1127_RS08995 or WP_005953696.1

7. UDP-N-acetylglucosamine 1-carboxyvinyltransferase (EC 2.5.1.7)
   Phosphoenolpyruvate + UDP-N-acetyl-alpha-D-glucosamine(2-) <=> phosphate + UDP-N-acetyl-3-O-(1-carboxyvinyl)-D-glucosamine  (cytosol)
   Genes: WP_005956670.1 or HMPREF1127_RS00340

8. N-Acetylneuraminate 9-Phosphate Pyruvate-Lyase (Pyruvate-Phosphorylating), EC 2.5.1.57
   N-acetyl-D-mannosamine 6-phosphate(2-) + H2O + Phosphoenolpyruvate => N-Acetylneuraminate 9-phosphate + phosphate  (cytosol)
   Genes: WP_005964705.1

9. N-acetylneuraminate synthase, EC 2.5.1.56, 4.1.3.19
   N-acetyl-D-mannosamine + H2O + Phosphoenolpyruvate => N-acetylneuraminate + phosphate  (cytosol)
   Genes: WP_005964705.1

10. N-Acetylneuraminate lyase, EC 4.1.3.3
   N-acetylneuraminate => N-acetyl-D-mannosamine + Pyruvate  (cytosol)
   Genes: (HMPREF1127_RS01015 or WP_005960314.1) or (HMPREF1127_RS01015 or WP_005960314.1)

11. N-Acetyl-D-Mannosamine Kinase, EC 2.7.1.60
   N-acetyl-D-mannosamine + ATP => N-acetyl-D-mannosamine 6-phosphate(2-) + ADP + H+  (cytosol)
   Genes: WP_005960305.1 or HMPREF1127_RS01010

12. N-acetylmannosamine 6-phosphate epimerase, EC 5.1.3.9
   N-acetyl-D-mannosamine 6-phosphate(2-) <=> N-acetyl-D-glucosamine 6-phosphate(2-)  (cytosol)
   Genes: HMPREF1127_RS01020 or WP_005954910.1

13. N-Acetylglucosamine-6-Phosphate Deacetylase, EC 3.5.1.25
   N-acetyl-D-glucosamine 6-phosphate(2-) + H2O => Acetate + D-Glucosamine 6-phosphate  (cytosol)
   Genes: HMPREF1127_RS02725 or WP_005960581.1

14. Glucosamine-6-Phosphate Deaminase, EC 3.5.99.6
   D-Glucosamine 6-phosphate + H2O => D-Fructose 6-phosphate + Ammonium  (cytosol)
   Genes: WP_005962610.1 or HMPREF1127_RS05580

15. Glutamine-Fructose-6-Phosphate Transaminase, EC 2.6.1.16
   D-Fructose 6-phosphate + L-glutamine => D-Glucosamine 6-phosphate + L-glutamate  (cytosol)
   Genes: 1161424.3.1989.peg

16. CMP Sialic Acid Synthase, EC 2.7.7.43
   N-acetylneuraminate + CTP => CMP-N-acetyl-beta-neuraminate(2-) + Diphosphate  (cytosol)
   Genes: HMPREF1127_RS05330

Genes: WP_005960243.1, HMPREF1127_RS00400, WP_005964705.1, HMPREF1127_RS01015, WP_005960314.1, HMPREF1127_RS02725, WP_005960581.1, HMPREF1127_RS01020, WP_005954910.1, WP_005960305.1, HMPREF1127_RS01010, HMPREF1127_RS03705, WP_005961122.1, HMPREF1127_RS05330, HMPREF1127_RS09115, WP_005962610.1, HMPREF1127_RS05580, 1161424.3.1989.peg, HMPREF1127_RS08995, WP_005953696.1, WP_005956670.1, HMPREF1127_RS00340, 1161424.3.712_5_4.peg